Mureine biosynthesis in Roseicitreum antarcticum ZS2-28

Genome GCF_014681765.1 (Alphaproteobacteria); 11 of 11 orthologous groups present.

- MurA, UDP-N-acetylglucosamine enolpyruvyl transferase (COG0766; EC 2.5.1.7): H9529_RS15540 (WP_092886712.1, 422 aa)
- MurB, UDP-N-acetylmuramate dehydrogenase (COG0812; 1.3.1.98): H9529_RS01135 (WP_092885745.1, 314 aa)
- MurC, UDP-N-acetylmuramate-alanine ligase (COG0773; EC 6.3.2.8): H9529_RS01925 (WP_092885998.1, 472 aa)
- MurD, UDP-N-acetylmuramoylalanine-D-glutamate ligase (COG0771; EC 6.3.2.9): H9529_RS11190 (WP_092884302.1, 467 aa)
- MurE, UDP-N-acetylmuramyl tripeptide synthase (COG0769; EC 6.3.2.13): H9529_RS05850 (WP_092891098.1, 496 aa)
- MurF, UDP-N-acetylmuramyl pentapeptide synthase (COG0770; EC 6.3.2.10): H9529_RS05845 (WP_176847199.1, 481 aa)
- Rfe, UDP-N-acetylmuramyl pentapeptide phosphotransferase/UDP-N-acetylglucosamine-1-phosphate transferase (COG0472; EC 2.7.8.13): H9529_RS05840 (WP_092890879.1, 361 aa)
- MurG, UDP-N-acetylglucosamine:LPS N-acetylglucosamine transferase (COG0707; EC 2.4.1.227): H9529_RS01920 (WP_092885996.1, 370 aa)
- MurI, Glutamate racemase (COG0796; EC 5.1.1.3): H9529_RS03415 (WP_092891141.1, 270 aa)
- DdlA, D-alanine-D-alanine ligase (COG1181; EC 6.3.2.4): H9529_RS01140 (WP_092885747.1, 304 aa)
- Alr, Alanine racemase (COG0787; EC 5.1.1.1): H9529_RS06305 (WP_092891037.1, 348 aa)
